Pathway: Glycine, serine and threonine metabolism - Kyrpidia spormannii
KEGG pathway kyr00260
Organism: Kyrpidia spormannii (Prokaryotes > Bacteria > Bacilli > Kyrpidia)
Genes are placed on KEGG's reference pathway by orthology. The organism may not use every step.
Class: Metabolism > Amino acid metabolism

[Threonine biosynthesis, aspartate => homoserine => threonine (module M00018, complete in this genome)]
1. L-Aspartate => 4-Phospho-L-aspartate. ATP + L-Aspartate <=> ADP + 4-Phospho-L-aspartate (R00480, EC 2.7.2.4). Catalysed by aspartate kinase: CVV65_04610, CVV65_08595.
2. 4-Phospho-L-aspartate => L-Aspartate 4-semialdehyde. L-Aspartate 4-semialdehyde + Orthophosphate + NADP+ <=> 4-Phospho-L-aspartate + NADPH + H+ (R02291, EC 1.2.1.11). Catalysed by aspartate-semialdehyde dehydrogenase: CVV65_08600.
3. L-Aspartate 4-semialdehyde <=> L-Homoserine. L-Homoserine + NAD+ <=> L-Aspartate 4-semialdehyde + NADH + H+ (R01773, EC 1.1.1.3). Catalysed by homoserine dehydrogenase: CVV65_11500. Alternatively: L-Homoserine + NADP+ <=> L-Aspartate 4-semialdehyde + NADPH + H+ (R01775, EC 1.1.1.3). Catalysed by homoserine dehydrogenase: CVV65_11500.
4. L-Homoserine => O-Phospho-L-homoserine. ATP + L-Homoserine <=> ADP + O-Phospho-L-homoserine (R01771, EC 2.7.1.39). Catalysed by homoserine kinase: CVV65_04970.
5. O-Phospho-L-homoserine => L-Threonine. O-Phospho-L-homoserine + H2O <=> L-Threonine + Orthophosphate (R01466, EC 4.2.3.1). Catalysed by threonine synthase: CVV65_04965.

[Glycine cleavage system (module M00621, complete in this genome)]
1. Glycine + Lipoylprotein <=> [Protein]-S8-aminomethyldihydrolipoyllysine + CO2 (R03425, EC 1.4.4.2). Catalysed by glycine cleavage system P protein (glycine dehydrogenase) subunit 1: CVV65_04995; glycine cleavage system P protein (glycine dehydrogenase) subunit 2: CVV65_05000.
2. [Protein]-S8-aminomethyldihydrolipoyllysine + Tetrahydrofolate <=> Dihydrolipoylprotein + 5,10-Methylenetetrahydrofolate + Ammonia (R04125, EC 2.1.2.10). Catalysed by glycine cleavage system T protein (aminomethyltransferase): gcvT (CVV65_04990).
3. Dihydrolipoylprotein => Lipoylprotein. Dihydrolipoylprotein + NAD+ <=> Lipoylprotein + NADH + H+ (R03815, EC 1.8.1.4). Catalysed by dihydrolipoyl dehydrogenase: lpdA (CVV65_03070).
4. From the substrate of step 2: Glycine + Tetrahydrofolate => Ammonia + 5,10-Methylenetetrahydrofolate. Glycine + Tetrahydrofolate + NAD+ <=> 5,10-Methylenetetrahydrofolate + Ammonia + CO2 + NADH + H+ (R01221, EC 1.4.1.27). Catalysed by glycine cleavage system P protein (glycine dehydrogenase) subunit 1: CVV65_04995; glycine cleavage system P protein (glycine dehydrogenase) subunit 2: CVV65_05000; dihydrolipoyl dehydrogenase: lpdA; glycine cleavage system T protein (aminomethyltransferase): gcvT; glycine cleavage system H protein: gcvH (CVV65_07685), gcvH (CVV65_12415), CVV65_12455, CVV65_12460.

[Serine biosynthesis, glycerate-3P => serine (module M00020, partly present)]
1. 3-Phospho-D-glycerate <=> 3-Phosphonooxypyruvate. 3-Phospho-D-glycerate + NAD+ <=> 3-Phosphonooxypyruvate + NADH + H+ (R01513, EC 1.1.1.95). Catalysed by D-3-phosphoglycerate dehydrogenase / 2-oxoglutarate reductase: CVV65_07385.
2. 3-Phosphonooxypyruvate <=> O-Phospho-L-serine. O-Phospho-L-serine + 2-Oxoglutarate <=> 3-Phosphonooxypyruvate + L-Glutamate (R04173, EC 2.6.1.52). Catalysed by phosphoserine aminotransferase: CVV65_11105.
3. O-Phospho-L-serine => L-Serine. Reaction R00582. No gene is listed for this step.

[Further reactions]
- Glycine <=> L-Serine. 5,10-Methylenetetrahydrofolate + Glycine + H2O <=> Tetrahydrofolate + L-Serine (R00945, EC 2.1.2.1). Catalysed by glycine hydroxymethyltransferase: CVV65_16025.
- L-Serine => Pyruvate. L-Serine <=> Pyruvate + Ammonia (R00220, EC 4.3.1.19). Catalysed by threonine dehydratase: CVV65_04355, CVV65_06160, CVV65_08980.
- Betaine aldehyde => Betaine. Betaine aldehyde + NAD+ + H2O <=> Betaine + NADH + 2 H+ (R02565, EC 1.2.1.8). Catalysed by betaine-aldehyde dehydrogenase: CVV65_08460.
- Betaine aldehyde => Betaine. Betaine aldehyde + NADP+ + H2O <=> Betaine + NADPH + 2 H+ (R02566, EC 1.2.1.8). Catalysed by betaine-aldehyde dehydrogenase: CVV65_08460.
- L-2,4-Diaminobutanoate => 1,3-Diaminopropane. L-2,4-Diaminobutanoate <=> 1,3-Diaminopropane + CO2 (R07650, EC 4.1.1.86). Catalysed by L-2,4-diaminobutyrate decarboxylase: CVV65_14530.
- Glycine <=> Glyoxylate. Glycine + 2-Oxoglutarate <=> Glyoxylate + L-Glutamate (R00372, EC 2.6.1.44). Catalysed by alanine-glyoxylate transaminase / serine-glyoxylate transaminase / serine-pyruvate transaminase: CVV65_10905.
- L-Threonine => 2-Oxobutanoate. L-Threonine <=> 2-Oxobutanoate + Ammonia (R00996, EC 4.3.1.19). Catalysed by threonine dehydratase: CVV65_04355, CVV65_06160, CVV65_08980.
- L-Threonine => L-2-Amino-3-oxobutanoic acid. L-Threonine + NAD+ <=> L-2-Amino-3-oxobutanoic acid + NADH + H+ (R01465, EC 1.1.1.103). Catalysed by threonine 3-dehydrogenase: CVV65_09800.
- L-Serine <=> Hydroxypyruvate. L-Serine + Pyruvate <=> Hydroxypyruvate + L-Alanine (R00585, EC 2.6.1.51). Catalysed by alanine-glyoxylate transaminase / serine-glyoxylate transaminase / serine-pyruvate transaminase: CVV65_10905.
- L-Serine <=> Glycine. L-Serine + Glyoxylate <=> Hydroxypyruvate + Glycine (R00588, EC 2.6.1.45). Catalysed by alanine-glyoxylate transaminase / serine-glyoxylate transaminase / serine-pyruvate transaminase: CVV65_10905.
- L-Serine => Phosphatidylserine. CDP-diacylglycerol + L-Serine <=> CMP + Phosphatidylserine (R01800, EC 2.7.8.8). Catalysed by CDP-diacylglycerol---serine O-phosphatidyltransferase: pssA (CVV65_06470).
- L-Serine => L-Tryptophan. L-Serine + Indoleglycerol phosphate <=> L-Tryptophan + D-Glyceraldehyde 3-phosphate + H2O (R02722, EC 4.2.1.20). Catalysed by tryptophan synthase alpha chain: CVV65_07870; tryptophan synthase beta chain: trpB (CVV65_02965), trpB (CVV65_07865).
- D-Glycerate => 2-Phospho-D-glycerate. D-Glycerate + ATP <=> 2-Phospho-D-glycerate + ADP (R08572, EC 2.7.1.165). Catalysed by glycerate 2-kinase: CVV65_16145.
- 2-Phospho-D-glycerate <=> 3-Phospho-D-glycerate (R01518, EC 5.4.2.11, 5.4.2.12). Catalysed by 2,3-bisphosphoglycerate-independent phosphoglycerate mutase: CVV65_02620; 2,3-bisphosphoglycerate-dependent phosphoglycerate mutase: CVV65_05010.

[Other genes on the map]
- CVV65_14095: hypothetical protein

[Modules complete in this genome]
- Threonine biosynthesis, aspartate => homoserine => threonine (M00018)
- Glycine cleavage system (M00621)
